Molybdopterin biosynthesis in Polynucleobacter victoriensis

Class: Cofactor biosynthesis. Proteins placed by automatic annotation (unreviewed entries).

Member: molybdopterin synthase (EC 2.8.1.12). Genes: SAMN06295916_0172 (A0A212T1K9)
  2 [molybdopterin-synthase sulfur-carrier protein]-C-terminal-Gly-aminoethanethioate + cyclic pyranopterin phosphate + H2O = molybdopterin + 2 [molybdopterin-synthase sulfur-carrier protein]-C-terminal Gly-Gly + 2 H(+) [RHEA:26333]
Member: molybdopterin adenylyltransferase (EC 2.7.7.75). Genes: SAMN06295916_0377 (A0A212T4G3)
  molybdopterin + ATP + H(+) = adenylyl-molybdopterin + diphosphate [RHEA:31331]
Member: molybdopterin molybdotransferase (EC 2.10.1.1). Genes: SAMN06295916_0174 (A0A212T287), SAMN06295916_0364 (A0A212T496)
  adenylyl-molybdopterin + molybdate = Mo-molybdopterin + AMP + H(+) [RHEA:35047]
Member: GTP 3',8-cyclase (EC 4.1.99.22). Genes: moaA (SAMN06295916_0363, A0A212T4A3)
  GTP + AH2 + S-adenosyl-L-methionine = (8S)-3',8-cyclo-7,8-dihydroguanosine 5'-triphosphate + 5'-deoxyadenosine + L-methionine + A + H(+) [RHEA:49576]
Member: cyclic pyranopterin monophosphate synthase (EC 4.6.1.17). Genes: moaC (SAMN06295916_1145, A0A212TF76)
  (8S)-3',8-cyclo-7,8-dihydroguanosine 5'-triphosphate = cyclic pyranopterin phosphate + diphosphate [RHEA:49580]
